Oxidative Phosphorylation in Microbacterium oxydans BEL4b
Subsystem of EMBL GEMs Microbacterium oxydans BEL4b, a genome-scale metabolic model of Microbacterium oxydans BEL4b. It holds 13 reactions and 18 genes.
The model file names no subsystems; reactions are grouped by the subsystem or pathway that their identifiers have in BiGG, VMH, KEGG or MetaCyc, so a group may be only a fragment of its pathway.

1. Glucose dehydrogenase (ubiquinone-8 as acceptor) (periplasm)
   Ubiquinone-8 [cytosol] + D-Glucose [periplasm] + H2O [periplasm] => Ubiquinol-8 [cytosol] + D-Gluconate [periplasm] + H+ [periplasm]
   Genes: WP_082071666.1

2. L-Lactate dehydrogenase (ubiquinone), EC 1.1.2.3
   L-Lactate + Ubiquinone-8 => Pyruvate + Ubiquinol-8  (cytosol)
   Genes: WP_045279498.1

3. Pyruvate oxidase
   H2O + Pyruvate + Ubiquinone-8 => Acetate + CO2 + Ubiquinol-8  (cytosol)
   Genes: WP_045278708.1

4. L-Lactate dehydrogenase (menaquinone), EC 1.1.2.3
   L-Lactate + Menaquinone 8 => Menaquinol 8 + Pyruvate  (cytosol)
   Genes: WP_045279498.1

5. NADH dehydrogenase (menaquinone-8 & 0 protons)
   H+ + Menaquinone 8 + NADH => Menaquinol 8 + NAD+  (cytosol)
   Genes: WP_045280784.1

6. NADH dehydrogenase (ubiquinone-8 )
   H+ + NADH + Ubiquinone-8 => NAD+ + Ubiquinol-8  (cytosol)
   Genes: WP_045280784.1

7. NADH dehydrogenase (demethylmenaquinone-8 & 0 protons)
   2-Demethylmenaquinone 8 + H+ + NADH => 2-Demethylmenaquinol 8 + NAD+  (cytosol)
   Genes: WP_045280784.1

8. NADPH Quinone Reductase (Ubiquinone-8)
   H+ + NADPH + Ubiquinone-8 => NADP+ + Ubiquinol-8  (cytosol)
   Genes: WP_045278355.1 or WP_045279675.1

9. Nitrate reductase (Ubiquinol-8)
   2 H+ [cytosol] + Nitrate [cytosol] + Ubiquinol-8 [cytosol] => H2O [cytosol] + Nitrite [cytosol] + Ubiquinone-8 [cytosol] + 2 H+ [extracellular space]

10. QRr
   H+ + NADPH + Ubiquinone => NADP+ + Ubiquinol  (cytosol)
   Genes: WP_045278799.1

11. Thioredoxin reductase (NADPH), EC 1.8.1.9
   H+ + NADPH + Oxidized thioredoxin => NADP+ + Reduced thioredoxin  (cytosol)
   Genes: WP_045278540.1 or WP_045279186.1 or WP_045280366.1 or WP_082071516.1

12. CYO1a
   2 H+ [cytosol] + 2 Ferricytochrome c [cytosol] + Ubiquinol [cytosol] => 2 H+ [extracellular space] + 2 Ferrocytochrome c C42H53FeN8O6S2 [cytosol] + Ubiquinone [cytosol]
   Genes: WP_045279981.1 and WP_045279982.1 and WP_045279983.1

13. CYO1b
   0.5 O2 + 2 Ferrocytochrome c C42H53FeN8O6S2 => H2O + 2 Ferricytochrome c  (cytosol)
   Genes: WP_045279975.1 and WP_045279976.1 and WP_045280820.1 and WP_045280839.1

Genes: WP_045279981.1, WP_045279982.1, WP_045279983.1, WP_045279975.1, WP_045279976.1, WP_045280820.1, WP_045280839.1, WP_082071666.1, WP_045279498.1, WP_045280784.1, WP_045278355.1, WP_045279675.1, WP_045278708.1, WP_045278799.1, WP_045278540.1, WP_045279186.1, WP_045280366.1, WP_082071516.1